Peptidoglycan biosynthesis - Streptococcus nidrosiense
KEGG pathway snid00550
Organism: Streptococcus nidrosiense (Prokaryotes > Bacteria > Bacilli > Streptococcus)
The steps and any description are KEGG's general ones. This genome's genes are matched to them by orthology.
Only part of this genome's gene assignments is listed here.
Class: Metabolism > Glycan biosynthesis and metabolism

[Reactions]
- UDP-N-acetyl-3-(1-carboxyvinyl)-D-glucosamine => UDP-N-acetylmuramate. UDP-N-acetylmuramate + NAD+ <=> UDP-N-acetyl-3-(1-carboxyvinyl)-D-glucosamine + NADH + H+ (R03191, EC 1.3.1.98). Catalysed by UDP-N-acetylmuramate dehydrogenase: murB (AAFQ93_05560).
- UDP-N-acetylmuramate => UDP-N-acetylmuramoyl-L-alanine. ATP + UDP-N-acetylmuramate + L-Alanine <=> ADP + Orthophosphate + UDP-N-acetylmuramoyl-L-alanine (R03193, EC 6.3.2.8). Catalysed by UDP-N-acetylmuramate--alanine ligase: murC (AAFQ93_08640).
- UDP-N-acetylmuramoyl-L-alanine => UDP-N-acetylmuramoyl-L-alanyl-D-glutamate. ATP + UDP-N-acetylmuramoyl-L-alanine + D-Glutamate <=> ADP + Orthophosphate + UDP-N-acetylmuramoyl-L-alanyl-D-glutamate (R02783, EC 6.3.2.9). Catalysed by UDP-N-acetylmuramoylalanine--D-glutamate ligase: murD (AAFQ93_08895).
- UDP-N-acetylmuramoyl-L-alanyl-gamma-D-glutamyl-L-lysine + D-Alanyl-D-alanine => UDPMurNAc(oyl-L-Ala-D-gamma-Glu-L-Lys-D-Ala-D-Ala). ATP + UDP-N-acetylmuramoyl-L-alanyl-gamma-D-glutamyl-L-lysine + D-Alanyl-D-alanine <=> ADP + Orthophosphate + UDPMurNAc(oyl-L-Ala-D-gamma-Glu-L-Lys-D-Ala-D-Ala) (R04573, EC 6.3.2.10). Catalysed by UDP-N-acetylmuramoyl-tripeptide--D-alanyl-D-alanine ligase: murF (AAFQ93_00370).
- UDPMurNAc(oyl-L-Ala-D-gamma-Glu-L-Lys-D-Ala-D-Ala) + di-trans,poly-cis-Undecaprenyl phosphate => MurAc(oyl-L-Ala-D-gamma-Glu-L-Lys-D-Ala-D-Ala)-diphospho-undecaprenol. UDPMurNAc(oyl-L-Ala-D-gamma-Glu-L-Lys-D-Ala-D-Ala) + di-trans,poly-cis-Undecaprenyl phosphate <=> UMP + MurAc(oyl-L-Ala-D-gamma-Glu-L-Lys-D-Ala-D-Ala)-diphospho-undecaprenol (R05629, EC 2.7.8.13). Catalysed by phospho-N-acetylmuramoyl-pentapeptide-transferase: mraY (AAFQ93_03730).
- Undecaprenyl-diphospho-N-acetylmuramoyl-(N-acetylglucosamine)-L-alanyl-gamma-D-glutamyl-L-lysyl-D-alanyl-D-alanine => Undecaprenyl-diphospho-N-acetylmuramoyl-(N-acetylglucosamine)-L-alanyl-D-isoglutaminyl-L-lysyl-D-alanyl-D-alanine. ATP + Undecaprenyl-diphospho-N-acetylmuramoyl-(N-acetylglucosamine)-L-alanyl-gamma-D-glutamyl-L-lysyl-D-alanyl-D-alanine + Ammonia <=> ADP + Orthophosphate + Undecaprenyl-diphospho-N-acetylmuramoyl-(N-acetylglucosamine)-L-alanyl-D-isoglutaminyl-L-lysyl-D-alanyl-D-alanine (R05030, EC 6.3.5.13). Catalysed by lipid II isoglutaminyl synthase (glutamine-hydrolysing): gatD (AAFQ93_08570); lipid II isoglutaminyl synthase (glutamine-hydrolysing): murT (AAFQ93_08565).
- UDP-N-acetylmuramoyl-L-alanyl-gamma-D-glutamyl-meso-2,6-diaminopimelate + D-Alanyl-D-alanine => UDP-N-acetylmuramoyl-L-alanyl-D-glutamyl-6-carboxy-L-lysyl-D-alanyl-D-alanine. ATP + UDP-N-acetylmuramoyl-L-alanyl-gamma-D-glutamyl-meso-2,6-diaminopimelate + D-Alanyl-D-alanine <=> ADP + Orthophosphate + UDP-N-acetylmuramoyl-L-alanyl-D-glutamyl-6-carboxy-L-lysyl-D-alanyl-D-alanine (R04617, EC 6.3.2.10). Catalysed by UDP-N-acetylmuramoyl-tripeptide--D-alanyl-D-alanine ligase: murF.
- UDP-N-acetylmuramoyl-L-alanyl-D-glutamyl-6-carboxy-L-lysyl-D-alanyl-D-alanine + di-trans,poly-cis-Undecaprenyl phosphate => Undecaprenyl-diphospho-N-acetylmuramoyl-L-alanyl-D-glutamyl-meso-2,6-diaminopimeloyl-D-alanyl-D-alanine. UDP-N-acetylmuramoyl-L-alanyl-D-glutamyl-6-carboxy-L-lysyl-D-alanyl-D-alanine + di-trans,poly-cis-Undecaprenyl phosphate <=> UMP + Undecaprenyl-diphospho-N-acetylmuramoyl-L-alanyl-D-glutamyl-meso-2,6-diaminopimeloyl-D-alanyl-D-alanine (R05630, EC 2.7.8.13). Catalysed by phospho-N-acetylmuramoyl-pentapeptide-transferase: mraY.
- UDP-N-acetyl-3-(1-carboxyvinyl)-D-glucosamine => UDP-N-acetylmuramate. UDP-N-acetylmuramate + NADP+ <=> UDP-N-acetyl-3-(1-carboxyvinyl)-D-glucosamine + NADPH + H+ (R03192, EC 1.3.1.98). Catalysed by UDP-N-acetylmuramate dehydrogenase: murB.

[Other genes on the map]
- pbp2b (AAFQ93_00385): penicillin-binding protein 2B [K00687]
- AAFQ93_05945: FtsW/RodA/SpoVE family cell cycle protein [K03588; EC 2.4.99.28]
- pbp1b (AAFQ93_02855): penicillin-binding protein 1B [K03693]
- pbp1a (AAFQ93_04275): penicillin-binding protein 1A [K05366; EC 2.4.99.28, 3.4.16.4]
- AAFQ93_05210: FtsW/RodA/SpoVE family cell cycle protein [K05837; EC 2.4.99.28]
- pbp3 (AAFQ93_07740): serine-type D-Ala-D-Ala carboxypeptidase (penicillin-binding protein 5/6) [K07258; EC 3.4.16.4]
- ldcB (AAFQ93_04515): zinc D-Ala-D-Ala carboxypeptidase [K07260; EC 3.4.17.14]
- pbp2X (AAFQ93_03725): penicillin-binding protein 2X [K12556]
